A KEGG organism pathway
Organism: Bifidobacterium coryneforme (Prokaryotes > Bacteria > Actinomycetota > Bifidobacterium)
Derived from the reference map by orthology, which does not show that the pathway is active here.

Genes
BCOR_0284: ribonuclease III [K03685; EC 3.1.26.3]
BCOR_1063: oligoribonuclease [K13288; EC 3.1.-.-]

This pathway is Ribosome biogenesis in eukaryotes - Bifidobacterium coryneforme.
KEGG pathway bcor03008
Class: Genetic Information Processing > Translation
